Caffeine metabolism in Actinomyces odontolyticus F0309
Subsystem of AGORA2 Actinomyces odontolyticus F0309, a genome-scale metabolic model of Actinomyces odontolyticus F0309, version 2.01. It holds 4 reactions and 1 gene.

1. 1,7-dimethylxanthine:oxygen oxidoreductase (17DMXOR)
   Water + O2 + Paraxanthine -> 1,7-Dimethyluric acid + Hydrogen peroxide  (cytosol)
   Genes: WP_004565661.1

2. 1-methylxanthine:oxygen oxidoreductase (1MXOR)
   1-Methylxanthine + Water + O2 -> 1-Methyluric acid + Hydrogen peroxide  (cytosol)
   Genes: WP_004565661.1

3. 3,7-dimethylxanthine:oxygen oxidoreductase (37DMXOR)
   3,7-Dimethylxanthine + Water + O2 -> 3,7-Dimethyluric acid + Hydrogen peroxide  (cytosol)
   Genes: WP_004565661.1

4. 7-methylxanthine:oxygen oxidoreductase (MXOR)
   7-Methylxanthine + Water + O2 -> 7-Methyluric acid + Hydrogen peroxide  (cytosol)
   Genes: WP_004565661.1